diphthamide biosynthesis II (eukaryotes)

Organism: Trifolium pratense
Source: RedcloverCyc enzyme list, placed on PMN pathways by enzyme name (computationally predicted pathway/genome database)

Identifier: PWY-7546
Pathway class: Diphthamide Biosynthesis
Evidence in the reference record: computational

Reaction steps:
1. S-adenosyl-L-methionine + an L-histidine-[translation elongation factor 2] => a 2-[(3S)-3-amino-3-carboxypropyl]-L-histidine-[translation elongation factor 2] + S-methyl-5'-thioadenosine + H+ (EC 2.5.1.108; RXN-11371)
   enzyme: 2-(3-amino-3-carboxypropyl)histidine synthase, encoded by TP57577_TGAC_V2_GENE12104
2. 4 S-adenosyl-L-methionine + a 2-[(3S)-3-amino-3-carboxypropyl]-L-histidine-[translation elongation factor 2] => a diphthine methyl ester-[translation elongation factor 2] + 4 S-adenosyl-L-homocysteine + 3 H+ (EC 2.1.1.314; RXN-15775)
   enzyme: diphthine synthase, encoded by TP57577_TGAC_V2_GENE34539
3. a diphthine methyl ester-[translation elongation factor 2] + H2O => a diphthine-[translation elongation factor 2] + methanol + H+ (EC 3.1.1.97; RXN-15776)
   enzyme: methylated diphthine methylhydrolase, encoded by TP57577_TGAC_V2_GENE8752, TP57577_TGAC_V2_GENE8611
4. a diphthine-[translation elongation factor 2] + ammonium + ATP => H+ + a diphthamide-[translation elongation factor 2] + AMP + diphosphate (EC 6.3.1.14; DIPHTINE--AMMONIA-LIGASE-RXN)
   no enzyme is linked to this step in the database

Genes (4): TP57577_TGAC_V2_GENE12104, TP57577_TGAC_V2_GENE34539, TP57577_TGAC_V2_GENE8752, TP57577_TGAC_V2_GENE8611
